methylaspartate cycle in Minicystis rosea
Subsystem of Minicystis-rosea (paromita98/RECONSTRUCTION-OF-GENOME-SCALE-METABOLIC-MODEL), a genome-scale metabolic model of Minicystis rosea. It holds 30 reactions and 14 genes.

1. L-Glutamate:NAD+ oxidoreductase (deaminating), EC 1.4.1.3
   H2O + NAD + L-Glutamate <=> H+ + NH3 + NADH + 2-Oxoglutarate  (cytosol)
   Genes: NZ_CP016211_1_7954315_7953320

2. (S)-malate:NAD+ oxidoreductase, EC 1.1.1.37
   NAD + L-Malate <=> H+ + NADH + Oxaloacetate  (cytosol)
   Genes: NZ_CP016211_1_13139502_13138576

3. acetyl-CoA:oxaloacetate C-acetyltransferase (thioester-hydrolysing), EC 2.3.3.3, 2.3.3.16, 2.3.3.1, 4.1.3.7
   H2O + Acetyl-CoA + Oxaloacetate => H+ + CoA + Citrate  (cytosol)

4. citrate hydroxymutase, EC 4.2.1.3, 4.2.1.4
   Citrate <=> Isocitrate  (cytosol)

5. Isocitrate:NADP+ oxidoreductase (decarboxylating), EC 1.1.1.42
   NADP + Isocitrate => CO2 + 2-Oxoglutarate + NADPH  (cytosol)
   Genes: NZ_CP016211_1_8034820_8033525

6. Isocitrate:NADP+ oxidoreductase (decarboxylating), EC 1.1.1.42
   NADP + Isocitrate <=> H+ + NADPH + Oxalosuccinate  (cytosol)
   Genes: NZ_CP016211_1_8034820_8033525

7. oxalosuccinate carboxy-lyase (2-oxoglutarate-forming), EC 1.1.1.42
   H+ + Oxalosuccinate => CO2 + 2-Oxoglutarate  (cytosol)
   Genes: NZ_CP016211_1_8034820_8033525

8. Isocitrate:NADP+ oxidoreductase, EC 1.1.1.42
   NADP + D-threo-Isocitric acid <=> H+ + NADPH + Oxalosuccinate  (cytosol)
   Genes: NZ_CP016211_1_8034820_8033525

9. Isocitrate:NADP+ oxidoreductase, EC 1.1.1.42
   NADP + D-erythro-Isocitric acid <=> H+ + NADPH + Oxalosuccinate  (cytosol)
   Genes: NZ_CP016211_1_8034820_8033525

10. isocitrate hydro-lyase (cis-aconitate-forming), EC 4.2.1.3, 4.2.1.4
   Isocitrate <=> H2O + cis-Aconitate  (cytosol)

11. citrate hydro-lyase (cis-aconitate-forming), EC 4.2.1.3, 4.2.1.4
   Citrate <=> H2O + cis-Aconitate  (cytosol)

12. isocitrate hydro-lyase (cis-aconitate-forming), EC 4.2.1.3, 4.2.1.4
   D-threo-Isocitric acid <=> H2O + cis-Aconitate  (cytosol)

13. isocitrate hydro-lyase (cis-aconitate-forming), EC 4.2.1.3, 4.2.1.4
   D-erythro-Isocitric acid <=> H2O + cis-Aconitate  (cytosol)

14. citrate hydroxymutase, EC 4.2.1.3, 4.2.1.4
   Citrate <=> D-threo-Isocitric acid  (cytosol)

15. Isocitrate:NADP+ oxidoreductase (decarboxylating), EC 1.1.1.42
   NADP + D-threo-Isocitric acid => CO2 + 2-Oxoglutarate + NADPH  (cytosol)
   Genes: NZ_CP016211_1_8034820_8033525

16. citrate hydroxymutase, EC 4.2.1.3, 4.2.1.4
   Citrate <=> D-erythro-Isocitric acid  (cytosol)

17. Isocitrate:NADP+ oxidoreductase (decarboxylating), EC 1.1.1.42
   NADP + D-erythro-Isocitric acid => CO2 + 2-Oxoglutarate + NADPH  (cytosol)
   Genes: NZ_CP016211_1_8034820_8033525

18. (R)-Methylmalonyl-CoA CoA-carbonylmutase, EC 5.4.99.2
   L-methylmalonyl-CoA <=> Succinyl-CoA  (cytosol)
   Genes: NZ_CP016211_1_1650871_1652901

19. Succinate:CoA ligase (ADP-forming), EC 6.2.1.5
   ATP + CoA + Succinate <=> ADP + Phosphate + Succinyl-CoA  (cytosol)
   Genes: NZ_CP016211_1_10064268_10063198

20. (S)-malate hydro-lyase (fumarate-forming), EC 4.2.1.2
   L-Malate <=> H2O + Fumarate  (cytosol)
   Genes: NZ_CP016211_1_11113102_11111726 or NZ_CP016211_1_14365891_14364290 or NZ_CP016211_1_1559109_1557739

21. fumarate reductase, EC 1.3.5.1
   Fumarate + Menaquinol 8 => Succinate + Menaquinone 8  (cytosol)
   Genes: NZ_CP016211_1_10595290_10594667 or NZ_CP016211_1_7375714_7374044

22. fumarate reductase complex (i.e. FRD, involved in anaerobic respiration, repressed in aerobic respiration), EC 1.3.5.1
   Succinate + Ubiquinone-8 => Fumarate + Ubiquinol-8  (cytosol)
   Genes: NZ_CP016211_1_10595290_10594667 or NZ_CP016211_1_7375714_7374044

23. fumarate reductase, EC 1.3.5.1
   Fumarate + 2-Demethylmenaquinol 8 => Succinate + 2-Demethylmenaquinone 8  (cytosol)
   Genes: NZ_CP016211_1_10595290_10594667 or NZ_CP016211_1_7375714_7374044

24. Succinic dehydrogenase, EC 1.3.5.1
   Succinate + Ubiquinone-6 => Fumarate + Ubiquinol-6  (cytosol)
   Genes: NZ_CP016211_1_10595290_10594667 or NZ_CP016211_1_7375714_7374044

25. succinate dehydrogenase (menaquinol 7:0 proton), EC 1.3.5.1
   Fumarate [cytosol] + mql7 [extracellular space] <=> Succinate [cytosol] + Menaquinone 7 [extracellular space]
   Genes: NZ_CP016211_1_10595290_10594667 or NZ_CP016211_1_7375714_7374044

26. succinate dehydrogenase (methylmenaquinol 7: 0proton), EC 1.3.5.1
   Fumarate [cytosol] + methymenaquinol 7 [extracellular space] => Succinate [cytosol] + methylmenaquinone 7 [extracellular space]
   Genes: NZ_CP016211_1_10595290_10594667 or NZ_CP016211_1_7375714_7374044

27. Propanoyl-CoA:carbon-dioxide ligase (ADP-forming), EC 6.4.1.3
   ATP + H2CO3 + Propionyl-CoA => H+ + ADP + Phosphate + D-methylmalonyl-CoA  (cytosol)
   Genes: NZ_CP016211_1_14590056_14588518 or NZ_CP016211_1_15134941_15133583 or NZ_CP016211_1_2610312_2608828 or NZ_CP016211_1_9509500_9507977

28. Methylmalonyl-CoA epimerase, EC 5.1.99.1
   L-methylmalonyl-CoA <=> D-methylmalonyl-CoA  (cytosol)

29. Itaconate:CoA ligase (ADP-forming), EC 6.2.1.5
   H+ + ATP + CoA + Itaconate <=> ADP + Phosphate + Itaconyl-CoA  (cytosol)
   Genes: NZ_CP016211_1_10064268_10063198

30. butanoyl-CoA:carbon-dioxide ligase (ADP-forming), EC 6.4.1.3
   4 H+ + ATP + H2CO3 + Butyryl-CoA => ADP + Phosphate + Ethylmalonyl-CoA  (cytosol)
   Genes: NZ_CP016211_1_14590056_14588518 or NZ_CP016211_1_15134941_15133583 or NZ_CP016211_1_2610312_2608828 or NZ_CP016211_1_9509500_9507977

Genes: NZ_CP016211_1_7954315_7953320, NZ_CP016211_1_8034820_8033525, NZ_CP016211_1_13139502_13138576, NZ_CP016211_1_10064268_10063198, NZ_CP016211_1_1650871_1652901, NZ_CP016211_1_11113102_11111726, NZ_CP016211_1_14365891_14364290, NZ_CP016211_1_1559109_1557739, NZ_CP016211_1_14590056_14588518, NZ_CP016211_1_15134941_15133583, NZ_CP016211_1_2610312_2608828, NZ_CP016211_1_9509500_9507977, NZ_CP016211_1_10595290_10594667, NZ_CP016211_1_7375714_7374044